Tetrahydrofolate interconversion in Pseudoselenomonas ruminis

Class: One-carbon metabolism. Proteins placed by automatic annotation (unreviewed entries).

Member: glycine hydroxymethyltransferase (EC 2.1.2.1). Genes: glyA (FZ040_11625, A0A5D6VY96)
  (6R)-5,10-methylene-5,6,7,8-tetrahydrofolate + glycine + H2O = (6S)-5,6,7,8-tetrahydrofolate + L-serine [RHEA:15481]
Member: formate--tetrahydrofolate ligase (EC 6.3.4.3). Genes: fhs (FZ040_06000, A0A5D6W4R4)
  (6S)-5,6,7,8-tetrahydrofolate + formate + ATP = (6R)-10-formyltetrahydrofolate + ADP + phosphate [RHEA:20221]
Member: methylenetetrahydrofolate dehydrogenase (NADP(+)) (EC 1.5.1.5); methenyltetrahydrofolate cyclohydrolase (EC 3.5.4.9). Genes: folD (FZ040_05995, A0A5D6W6H0)
  (6R)-5,10-methylene-5,6,7,8-tetrahydrofolate + NADP(+) = (6R)-5,10-methenyltetrahydrofolate + NADPH [RHEA:22812]
  (6R)-5,10-methenyltetrahydrofolate + H2O = (6R)-10-formyltetrahydrofolate + H(+) [RHEA:23700]
Other members. Genes: FZ040_06005 (A0A5D6W7J0)
